Pathway: Pyruvate metabolism - Leucobacter denitrificans
KEGG pathway ldn00620
Organism: Leucobacter denitrificans (Prokaryotes > Bacteria > Actinomycetota > Leucobacter)
Derived from the reference map by orthology, which does not show that the pathway is active here.
Class: Metabolism > Carbohydrate metabolism

Pyruvate oxidation, pyruvate => acetyl-CoA (module M00307, complete in this genome):
Step 1: Pyruvate + Thiamin diphosphate => 2-(alpha-Hydroxyethyl)thiamine diphosphate. Pyruvate + Thiamin diphosphate <=> 2-(alpha-Hydroxyethyl)thiamine diphosphate + CO2 (R00014, EC 1.2.4.1). Catalysed by pyruvate dehydrogenase E1 component: aceE (H9L06_01840).
Step 2: 2-(alpha-Hydroxyethyl)thiamine diphosphate + Enzyme N6-(lipoyl)lysine <=> [Dihydrolipoyllysine-residue acetyltransferase] S-acetyldihydrolipoyllysine + Thiamin diphosphate (R03270, EC 1.2.4.1). Catalysed by pyruvate dehydrogenase E1 component: aceE.
Step 3: [Dihydrolipoyllysine-residue acetyltransferase] S-acetyldihydrolipoyllysine <=> Acetyl-CoA + Enzyme N6-(dihydrolipoyl)lysine. Acetyl-CoA + Enzyme N6-(dihydrolipoyl)lysine <=> CoA + [Dihydrolipoyllysine-residue acetyltransferase] S-acetyldihydrolipoyllysine (R02569, EC 2.3.1.12). Catalysed by pyruvate dehydrogenase E2 component (dihydrolipoyllysine-residue acetyltransferase): sucB (H9L06_01950).
- Alternative to steps 1-3: Pyruvate => Acetyl-CoA. Pyruvate + CoA + NAD+ <=> Acetyl-CoA + CO2 + NADH + H+ (R00209, EC 1.2.1.104). Catalysed by pyruvate dehydrogenase E1 component: aceE; dihydrolipoyl dehydrogenase: lpdA (H9L06_01955); pyruvate dehydrogenase E2 component (dihydrolipoyllysine-residue acetyltransferase): sucB.
Step 4: Enzyme N6-(dihydrolipoyl)lysine <=> Enzyme N6-(lipoyl)lysine. Enzyme N6-(dihydrolipoyl)lysine + NAD+ <=> Enzyme N6-(lipoyl)lysine + NADH + H+ (R07618, EC 1.8.1.4). Catalysed by dihydrolipoyl dehydrogenase: lpdA.

Phosphate acetyltransferase-acetate kinase pathway, acetyl-CoA => acetate (module M00579, complete in this genome):
Step 1: Acetyl-CoA <=> Acetyl phosphate. Acetyl-CoA + Orthophosphate <=> CoA + Acetyl phosphate (R00230, EC 2.3.1.8). Catalysed by phosphate acetyltransferase: pta (H9L06_05155).
Step 2: Acetyl phosphate <=> Acetate. ATP + Acetate <=> ADP + Acetyl phosphate (R00315, EC 2.7.2.1). Catalysed by acetate kinase: H9L06_05150.

Further reactions:
- Phosphoenolpyruvate => Pyruvate. ATP + Pyruvate <=> ADP + Phosphoenolpyruvate (R00200, EC 2.7.1.40). Catalysed by pyruvate kinase: pyk (H9L06_02810).
- Acetate <=> Acetyl adenylate. ATP + Acetate <=> Diphosphate + Acetyl adenylate (R00316, EC 6.2.1.1). Catalysed by acetyl-CoA synthetase: acs (H9L06_03495), acs (H9L06_05090).
- Acetyl adenylate <=> Acetyl-CoA. Acetyl adenylate + CoA <=> AMP + Acetyl-CoA (R00236, EC 6.2.1.1). Catalysed by acetyl-CoA synthetase: acs.
- Acetyl-CoA => Acetoacetyl-CoA. 2 Acetyl-CoA <=> CoA + Acetoacetyl-CoA (R00238, EC 2.3.1.9). Catalysed by acetyl-CoA C-acetyltransferase: H9L06_00945, H9L06_06410, H9L06_07815.
- Acetyl-CoA => (S)-Malate. (S)-Malate + CoA <=> Acetyl-CoA + H2O + Glyoxylate (R00472, EC 2.3.3.9). Catalysed by malate synthase: aceB (H9L06_03125), H9L06_06330.
- (S)-Malate <=> Pyruvate. (S)-Malate + NAD+ <=> Pyruvate + CO2 + NADH + H+ (R00214, EC 1.1.1.38). Catalysed by malate dehydrogenase (oxaloacetate-decarboxylating): H9L06_08025.
- Pyruvate => Oxaloacetate. ATP + Pyruvate + HCO3- <=> ADP + Orthophosphate + Oxaloacetate (R00344, EC 6.4.1.1). Catalysed by pyruvate carboxylase: H9L06_07100.
- Acetyl-CoA => Malonyl-CoA. ATP + Acetyl-CoA + HCO3- <=> ADP + Orthophosphate + Malonyl-CoA (R00742, EC 6.4.1.2). Catalysed by acetyl-CoA/propionyl-CoA/long-chain acyl-CoA carboxylase, biotin carboxylase, biotin carboxyl carrier protein: H9L06_05890.
- Acetyl-CoA => alpha-Isopropylmalate. alpha-Isopropylmalate + CoA <=> Acetyl-CoA + 3-Methyl-2-oxobutanoic acid + H2O (R01213, EC 2.3.3.13). Catalysed by 2-isopropylmalate synthase: leuA (H9L06_01610).
- Phosphoenolpyruvate => Pyruvate. Nucleoside triphosphate + Pyruvate <=> NDP + Phosphoenolpyruvate (R02320, EC 2.7.1.40). Catalysed by pyruvate kinase: pyk.
- Oxaloacetate <=> Phosphoenolpyruvate. GTP + Oxaloacetate <=> GDP + Phosphoenolpyruvate + CO2 (R00431, EC 4.1.1.32). Catalysed by phosphoenolpyruvate carboxykinase (GTP): H9L06_11310.
- Oxaloacetate <=> Phosphoenolpyruvate. ITP + Oxaloacetate <=> IDP + Phosphoenolpyruvate + CO2 (R00726, EC 4.1.1.32). Catalysed by phosphoenolpyruvate carboxykinase (GTP): H9L06_11310.
- (S)-Malate <=> Fumarate. (S)-Malate <=> Fumarate + H2O (R01082, EC 4.2.1.2). Catalysed by fumarate hydratase, class II: H9L06_04660.
- (S)-Malate <=> Oxaloacetate. (S)-Malate + FAD <=> Oxaloacetate + FADH2 (R01257, EC 1.1.5.4). Catalysed by malate dehydrogenase (quinone): H9L06_10320.
- Acetaldehyde <=> Acetate. Acetaldehyde + NAD+ + H2O <=> Acetate + NADH + H+ (R00710, EC 1.2.1.3). Catalysed by aldehyde dehydrogenase (NAD+): H9L06_10095.
- Ethanol <=> Acetaldehyde. Ethanol + NAD+ <=> Acetaldehyde + NADH + H+ (R00754, EC 1.1.1.1). Catalysed by alcohol dehydrogenase, propanol-preferring: H9L06_03830, H9L06_07300.

Modules complete in this genome:
- Phosphate acetyltransferase-acetate kinase pathway, acetyl-CoA => acetate (M00579)
- Pyruvate oxidation, pyruvate => acetyl-CoA (M00307)
